L-methionine biosynthesis via de novo pathway in [Eubacterium] siraeum DSM 15702

Class: Amino-acid biosynthesis. Proteins placed by automatic annotation (unreviewed entries).

Sub-pathway: L-homoserine from L-aspartate
Step 1 of 3: aspartate kinase (EC 2.7.2.4). Genes: EUBSIR_02259 (B0MQZ2)
  L-aspartate + ATP = 4-phospho-L-aspartate + ADP [RHEA:23776]
Step 3 of 3: homoserine dehydrogenase (EC 1.1.1.3). Genes: EUBSIR_01017 (B0MMF6)
  L-homoserine + NADP(+) = L-aspartate 4-semialdehyde + NADPH + H(+) [RHEA:15761]

Sub-pathway: L-methionine from L-homocysteine (MetH route)
Step 1 of 1: methionine synthase (EC 2.1.1.13). Genes: EUBSIR_02085 (B0MQG9)
  (6S)-5-methyl-5,6,7,8-tetrahydrofolate + L-homocysteine = (6S)-5,6,7,8-tetrahydrofolate + L-methionine [RHEA:11172]

Sub-pathway: O-acetyl-L-homoserine from L-homoserine
Step 1 of 1: homoserine O-acetyltransferase (EC 2.3.1.31). Genes: metA (EUBSIR_01735, B0MPH6)
  L-homoserine + acetyl-CoA = O-acetyl-L-homoserine + CoA [RHEA:13701]
